Type VII secretion system in Alloactinosynnema L-07

Genome GCF_900070365.1 (Actinomycetota); 3 of 11 orthologous groups present.

- EccB, Type VII secretion system protein EccB (COG6049): BN1701_RS17600 (WP_054050228.1, 466 aa), BN1701_RS23195 (WP_054052171.1, 538 aa)
- EccC, Type VII secretion system protein EccC (COG6062): BN1701_RS17575 (WP_054055939.1, 1309 aa), BN1701_RS23180 (WP_054052167.1, 1330 aa)
- EspG, Type VII secretion-associated protein EspG (COG6054): BN1701_RS20270 (WP_172803292.1, 249 aa), BN1701_RS25105 (WP_054052792.1, 254 aa), BN1701_RS25285 (WP_054056120.1, 268 aa), BN1701_RS25445 (WP_172803318.1, 254 aa), BN1701_RS25930 (WP_054053080.1, 243 aa), BN1701_RS28835 (WP_054054004.1, 252 aa), BN1701_RS31405 (WP_054054831.1, 272 aa), BN1701_RS36635 (WP_172803358.1, 266 aa)
Not found in this genome: EccA (COG1223), EccE (COG6050), EspE (COG6052), EspF (COG6053), EspH (COG6055), EspJ (COG6056), EspK (COG6057), EssA (COG6051)
